Lelliottia_amnigena_S37_bc37__testmultiplegenomes_RAST_fbamodel_SEED_model (TheMEMOLab/SalmonMicrobialGenomeAtlas_SMGA): Alanine, aspartate and glutamate metabolism
Organism: Lelliottia amnigena
19 reactions and 70 genes.
The model file names no subsystems; reactions are grouped by the subsystem or pathway that their identifiers have in BiGG, VMH, KEGG or MetaCyc, so a group may be only a fragment of its pathway.

1. Carbon dioxide ammonia ligase ADP forming carbamate phosphorylating (rxn00113_c0), EC 6.3.4.16, 6.3.4.16-
   H2O + 2 ATP + CO2 + NH3 -> 2 ADP + Phosphate + 3 H+ + Carbamoylphosphate  (cytosol_0)
   Genes: Lelliottia_amnigena_S37_bc37__testmultiplegenomes.RAST.CDS.5708

2. S 1 pyrroline 5 carboxylate NADP plus oxidoreductase (rxn00504_c0), EC 1.5.1.12
   2 H2O + NADP + 1-Pyrroline-5-carboxylate <-> NADPH + L-Glutamate + H+  (cytosol_0)
   Genes: Lelliottia_amnigena_S37_bc37__testmultiplegenomes.RAST.CDS.6699

3. L-Alanine:2-oxoglutarate aminotransferase (rxn00191_c0), EC 2.6.1.2
   2-Oxoglutarate + L-Alanine <-> Pyruvate + L-Glutamate  (cytosol_0)
   Genes: Lelliottia_amnigena_S37_bc37__testmultiplegenomes.RAST.CDS.5133 or (Lelliottia_amnigena_S37_bc37__testmultiplegenomes.RAST.CDS.5058 or Lelliottia_amnigena_S37_bc37__testmultiplegenomes.RAST.CDS.5057)

4. L glutamine D fructose 6 phosphate isomerase deaminating (rxn00555_c0), EC 2.6.1.16
   L-Glutamine + D-fructose-6-phosphate <-> L-Glutamate + D-Glucosamine phosphate  (cytosol_0)
   Genes: Lelliottia_amnigena_S37_bc37__testmultiplegenomes.RAST.CDS.1697

5. 4-Aminobutanoate:2-oxoglutarate aminotransferase (rxn01204_c0), EC 2.6.1.19
   2-Oxoglutarate + GABA <-> L-Glutamate + 4-Oxobutanoate  (cytosol_0)
   Genes: Lelliottia_amnigena_S37_bc37__testmultiplegenomes.RAST.CDS.2190

6. L-Glutamate:ammonia ligase (ADP-forming) (rxn00187_c0), EC 6.3.1.2
   ATP + NH3 + L-Glutamate -> ADP + Phosphate + L-Glutamine + H+  (cytosol_0)
   Genes: Lelliottia_amnigena_S37_bc37__testmultiplegenomes.RAST.CDS.1753

7. L-aspartate:L-glutamine amido-ligase (AMP-forming) (rxn00416_c0), EC 6.3.5.4
   H2O + ATP + L-Aspartate + L-Glutamine -> PPi + AMP + L-Glutamate + 2 H+ + L-Asparagine  (cytosol_0)
   Genes: Lelliottia_amnigena_S37_bc37__testmultiplegenomes.RAST.CDS.6202

8. L-Glutamate:NADP+ oxidoreductase (deaminating) (rxn00184_c0), EC 1.4.1.3, 1.4.1.4
   H2O + NADP + L-Glutamate <-> NADPH + NH3 + 2-Oxoglutarate + H+  (cytosol_0)
   Genes: (Lelliottia_amnigena_S37_bc37__testmultiplegenomes.RAST.CDS.2523 or Lelliottia_amnigena_S37_bc37__testmultiplegenomes.RAST.CDS.2520 or Lelliottia_amnigena_S37_bc37__testmultiplegenomes.RAST.CDS.2525 or Lelliottia_amnigena_S37_bc37__testmultiplegenomes.RAST.CDS.2516 or Lelliottia_amnigena_S37_bc37__testmultiplegenomes.RAST.CDS.2517 or Lelliottia_amnigena_S37_bc37__testmultiplegenomes.RAST.CDS.2524 or Lelliottia_amnigena_S37_bc37__testmultiplegenomes.RAST.CDS.2519 or Lelliottia_amnigena_S37_bc37__testmultiplegenomes.RAST.CDS.2518 or Lelliottia_amnigena_S37_bc37__testmultiplegenomes.RAST.CDS.2522 or Lelliottia_amnigena_S37_bc37__testmultiplegenomes.RAST.CDS.2521 or Lelliottia_amnigena_S37_bc37__testmultiplegenomes.RAST.CDS.2526) or (Lelliottia_amnigena_S37_bc37__testmultiplegenomes.RAST.CDS.2514 or Lelliottia_amnigena_S37_bc37__testmultiplegenomes.RAST.CDS.2515) or (Lelliottia_amnigena_S37_bc37__testmultiplegenomes.RAST.CDS.2893 or Lelliottia_amnigena_S37_bc37__testmultiplegenomes.RAST.CDS.2894 or Lelliottia_amnigena_S37_bc37__testmultiplegenomes.RAST.CDS.2892)

9. L-Aspartate:2-oxoglutarate aminotransferase (rxn00260_c0), EC 2.6.1.1
   2-Oxoglutarate + L-Aspartate <-> L-Glutamate + Oxaloacetate  (cytosol_0)
   Genes: (Lelliottia_amnigena_S37_bc37__testmultiplegenomes.RAST.CDS.5555 or Lelliottia_amnigena_S37_bc37__testmultiplegenomes.RAST.CDS.5556) or (Lelliottia_amnigena_S37_bc37__testmultiplegenomes.RAST.CDS.1304 or Lelliottia_amnigena_S37_bc37__testmultiplegenomes.RAST.CDS.1305) or (Lelliottia_amnigena_S37_bc37__testmultiplegenomes.RAST.CDS.80 or Lelliottia_amnigena_S37_bc37__testmultiplegenomes.RAST.CDS.303 or Lelliottia_amnigena_S37_bc37__testmultiplegenomes.RAST.CDS.932 or Lelliottia_amnigena_S37_bc37__testmultiplegenomes.RAST.CDS.304 or Lelliottia_amnigena_S37_bc37__testmultiplegenomes.RAST.CDS.6582 or Lelliottia_amnigena_S37_bc37__testmultiplegenomes.RAST.CDS.79 or Lelliottia_amnigena_S37_bc37__testmultiplegenomes.RAST.CDS.3499 or Lelliottia_amnigena_S37_bc37__testmultiplegenomes.RAST.CDS.81 or Lelliottia_amnigena_S37_bc37__testmultiplegenomes.RAST.CDS.934 or Lelliottia_amnigena_S37_bc37__testmultiplegenomes.RAST.CDS.3497 or Lelliottia_amnigena_S37_bc37__testmultiplegenomes.RAST.CDS.6583 or Lelliottia_amnigena_S37_bc37__testmultiplegenomes.RAST.CDS.288 or Lelliottia_amnigena_S37_bc37__testmultiplegenomes.RAST.CDS.933 or Lelliottia_amnigena_S37_bc37__testmultiplegenomes.RAST.CDS.931)

10. L-Glutamate:NADP+ oxidoreductase (transaminating) (rxn00085_c0), EC 1.4.1.13
   NADP + 2 L-Glutamate <-> NADPH + 2-Oxoglutarate + L-Glutamine + H+  (cytosol_0)
   Genes: (Lelliottia_amnigena_S37_bc37__testmultiplegenomes.RAST.CDS.2518 or Lelliottia_amnigena_S37_bc37__testmultiplegenomes.RAST.CDS.2519 or Lelliottia_amnigena_S37_bc37__testmultiplegenomes.RAST.CDS.2516 or Lelliottia_amnigena_S37_bc37__testmultiplegenomes.RAST.CDS.2517 or Lelliottia_amnigena_S37_bc37__testmultiplegenomes.RAST.CDS.2524 or Lelliottia_amnigena_S37_bc37__testmultiplegenomes.RAST.CDS.2521 or Lelliottia_amnigena_S37_bc37__testmultiplegenomes.RAST.CDS.2522 or Lelliottia_amnigena_S37_bc37__testmultiplegenomes.RAST.CDS.2526 or Lelliottia_amnigena_S37_bc37__testmultiplegenomes.RAST.CDS.2520 or Lelliottia_amnigena_S37_bc37__testmultiplegenomes.RAST.CDS.2523 or Lelliottia_amnigena_S37_bc37__testmultiplegenomes.RAST.CDS.2525) and (Lelliottia_amnigena_S37_bc37__testmultiplegenomes.RAST.CDS.2514 or Lelliottia_amnigena_S37_bc37__testmultiplegenomes.RAST.CDS.2515)

11. L-Glutamine amidohydrolase (rxn00189_c0), EC 3.5.1.2, 3.5.1.38, 6.3.5.4
   H2O + L-Glutamine -> NH3 + L-Glutamate  (cytosol_0)
   Genes: (Lelliottia_amnigena_S37_bc37__testmultiplegenomes.RAST.CDS.3586 or Lelliottia_amnigena_S37_bc37__testmultiplegenomes.RAST.CDS.3585 or Lelliottia_amnigena_S37_bc37__testmultiplegenomes.RAST.CDS.3584) or (Lelliottia_amnigena_S37_bc37__testmultiplegenomes.RAST.CDS.776 or Lelliottia_amnigena_S37_bc37__testmultiplegenomes.RAST.CDS.775 or Lelliottia_amnigena_S37_bc37__testmultiplegenomes.RAST.CDS.777) or (Lelliottia_amnigena_S37_bc37__testmultiplegenomes.RAST.CDS.779 or Lelliottia_amnigena_S37_bc37__testmultiplegenomes.RAST.CDS.778)

12. L-Asparagine amidohydrolase (rxn00342_c0), EC 3.5.1.1, 3.5.1.38
   H2O + L-Asparagine -> NH3 + L-Aspartate  (cytosol_0)
   Genes: Lelliottia_amnigena_S37_bc37__testmultiplegenomes.RAST.CDS.2881 or Lelliottia_amnigena_S37_bc37__testmultiplegenomes.RAST.CDS.2882

13. L-Aspartic acid:oxygen oxidoreductase (deaminating) (rxn00262_c0), EC 1.4.3.16, 1.4.3.2
   H2O + O2 + L-Aspartate -> NH3 + H2O2 + Oxaloacetate  (cytosol_0)
   Genes: Lelliottia_amnigena_S37_bc37__testmultiplegenomes.RAST.CDS.5382 or Lelliottia_amnigena_S37_bc37__testmultiplegenomes.RAST.CDS.5383

14. L-Aspartate:ammonia ligase (AMP-forming) (rxn00340_c0), EC 6.3.1.1, 6.3.5.4
   ATP + NH3 + L-Aspartate -> PPi + AMP + 2 H+ + L-Asparagine  (cytosol_0)
   Genes: Lelliottia_amnigena_S37_bc37__testmultiplegenomes.RAST.CDS.1720

15. L-Citrulline:L-aspartate ligase (AMP-forming) (rxn01434_c0), EC 6.3.4.5
   ATP + L-Aspartate + Citrulline -> PPi + AMP + 2 H+ + L-Argininosuccinate  (cytosol_0)
   Genes: Lelliottia_amnigena_S37_bc37__testmultiplegenomes.RAST.CDS.2620

16. 2 Nomega L argininosuccinate arginine lyase fumarate forming (rxn00802_c0), EC 4.3.2.1
   L-Argininosuccinate <-> L-Arginine + Fumarate  (cytosol_0)
   Genes: Lelliottia_amnigena_S37_bc37__testmultiplegenomes.RAST.CDS.1878 or Lelliottia_amnigena_S37_bc37__testmultiplegenomes.RAST.CDS.1879 or Lelliottia_amnigena_S37_bc37__testmultiplegenomes.RAST.CDS.1880

17. L-Aspartate ammonia-lyase (rxn00347_c0), EC 3.5.1.38, 4.3.1.1
   L-Aspartate <-> NH3 + Fumarate  (cytosol_0)
   Genes: Lelliottia_amnigena_S37_bc37__testmultiplegenomes.RAST.CDS.1191 or Lelliottia_amnigena_S37_bc37__testmultiplegenomes.RAST.CDS.1190

18. Succinate-semialdehyde:NADP+ oxidoreductase (rxn00509_c0), EC 1.2.1.16, 1.2.1.79
   H2O + NADP + 4-Oxobutanoate -> NADPH + Succinate + 2 H+  (cytosol_0)
   Genes: Lelliottia_amnigena_S37_bc37__testmultiplegenomes.RAST.CDS.2490 or Lelliottia_amnigena_S37_bc37__testmultiplegenomes.RAST.CDS.2489 or Lelliottia_amnigena_S37_bc37__testmultiplegenomes.RAST.CDS.2488

19. Succinate-semialdehyde:NAD+ oxidoreductase (rxn00508_c0), EC 1.2.1.16, 1.2.1.24
   H2O + NAD + 4-Oxobutanoate -> NADH + Succinate + 2 H+  (cytosol_0)
   Genes: Lelliottia_amnigena_S37_bc37__testmultiplegenomes.RAST.CDS.920 or Lelliottia_amnigena_S37_bc37__testmultiplegenomes.RAST.CDS.3577 or Lelliottia_amnigena_S37_bc37__testmultiplegenomes.RAST.CDS.922 or Lelliottia_amnigena_S37_bc37__testmultiplegenomes.RAST.CDS.3578 or Lelliottia_amnigena_S37_bc37__testmultiplegenomes.RAST.CDS.921